Transport, Outer Membrane in Duganella zoogloeoides ATCC 25935
Subsystem of EMBL GEMs Duganella zoogloeoides ATCC 25935, a genome-scale metabolic model of Duganella zoogloeoides ATCC 25935. It holds 30 reactions and 8 genes.
The model file names no subsystems; reactions are grouped by the subsystem or pathway that their identifiers have in BiGG, VMH, KEGG or MetaCyc, so a group may be only a fragment of its pathway.

1. DHCINM transport via diffusion  extracellular to periplasm
   3,4-Dihydroxy-trans-cinnamate [extracellular space] <-> 3,4-Dihydroxy-trans-cinnamate [periplasm]

2. 3-methylbutanoic acid transport via diffusion (extracellular to periplasm)
   3-Methylbutanoic acid [extracellular space] <-> 3-Methylbutanoic acid [periplasm]
   Genes: F460_RS0104095 [WP_019920416_1] or pal [WP_019920558_1]

3. 3OXOADPt LPAREN ex RPAREN
   3-Oxoadipate [extracellular space] <-> 3-Oxoadipate [periplasm]

4. Arsenate transporter (extracellular to periplasm)
   Arsenate [extracellular space] <-> Arsenate [periplasm]
   Genes: F460_RS0104095 [WP_019920416_1] or pal [WP_019920558_1]

5. Benzoate transport via diffusion (extracellular to periplasm)
   Benzoate [extracellular space] <-> Benzoate [periplasm]
   Genes: F460_RS0104095 [WP_019920416_1] or pal [WP_019920558_1]

6. CHOLS LPAREN ex RPAREN
   Choline sulfate [extracellular space] <-> Choline sulfate [periplasm]
   Genes: cysM [WP_019921789_1]

7. Cromate transport via diffusion (extracellular to periplasm)
   Chromate [extracellular space] <-> Chromate [periplasm]
   Genes: F460_RS0104095 [WP_019920416_1] or pal [WP_019920558_1]

8. Deoxyadenosine transport via diffusion (extracellular to periplasm)
   Deoxyadenosine [extracellular space] <-> Deoxyadenosine [periplasm]

9. Deoxycytidine transport via diffusion (extracellular to periplasm)
   Deoxycytidine [extracellular space] <-> Deoxycytidine [periplasm]

10. Fatty acid (dodecanoate) transport via facilitated irreversible diffusion (extracellular to periplasm)
   Dodecanoate (n-C12:0) [extracellular space] -> Dodecanoate (n-C12:0) [periplasm]
   Genes: F460_RS0126995 [WP_019924879_1]

11. Fe-enterobactin transport via ton system (extracellular)
   Fe-enterobactin [extracellular space] + H+ [periplasm] -> H+ [cytosol] + Fe-enterobactin [periplasm]

12. Ferulate transport via diffusion  extracellular to periplasm
   Ferulate [extracellular space] <-> Ferulate [periplasm]

13. Guanine transport via diffusion (extracellular to periplasm)
   Guanine [extracellular space] <-> Guanine [periplasm]
   Genes: F460_RS0104095 [WP_019920416_1] or pal [WP_019920558_1]

14. Hexadecanoate transport via facilitated irreversible diffusion (extracellular to periplasm)
   Hexadecanoate (n-C16:0) [extracellular space] -> Hexadecanoate (n-C16:0) [periplasm]
   Genes: F460_RS0126995 [WP_019924879_1]

15. Hexadecenoate transport via facilitated irreversible diffusion (extracellular to periplasm)
   Hexadecenoate (n-C16:1) [extracellular space] -> Hexadecenoate (n-C16:1) [periplasm]
   Genes: F460_RS0126995 [WP_019924879_1]

16. 4-hydroxyphenylacetate transport via diffusion (extracellular to periplasm)
   4-Hydroxyphenylacetate [extracellular space] <-> 4-Hydroxyphenylacetate [periplasm]
   Genes: WP_019920056.1

17. Isobutyrate transport via diffusion (extracellular to periplasm)
   Isobutyrate [extracellular space] <-> Isobutyrate [periplasm]
   Genes: F460_RS0104095 [WP_019920416_1] or pal [WP_019920558_1]

18. Inosine transport via diffusion (extracellular to periplasm)
   Inosine [extracellular space] <-> Inosine [periplasm]

19. KDO(2)-lipid IV A transport via vector (periplasm to extracellular)
   KDO(2)-lipid IV(A) [periplasm] -> KDO(2)-lipid IV(A) [extracellular space]

20. Octadecanoate transport via facilitated irreversible diffusion (extracellular to periplasm)
   Octadecanoate (n-C18:0) [extracellular space] -> Octadecanoate (n-C18:0) [periplasm]
   Genes: F460_RS0126995 [WP_019924879_1]

21. Octadecenoate (n-C18:1) transport via facilitated irreversible diffusion (extracellular to periplasm)
   Octadecenoate (n-C18:1) [extracellular space] -> Octadecenoate (n-C18:1) [periplasm]
   Genes: F460_RS0126995 [WP_019924879_1]

22. T4HCINNM transport via diffusion  extracellular to periplasm
   Trans 4 Hydroxycinnamate [extracellular space] <-> Trans 4 Hydroxycinnamate [periplasm]

23. Toluene  outer membrane porin transport
   Toluene [extracellular space] <-> Toluene [periplasm]
   Genes: F460_RS0104095 [WP_019920416_1] or pal [WP_019920558_1]

24. Tetradecanoate transport via facilitated irreversible diffusion (extracellular to periplasm)
   Tetradecanoate (n-C14:0) [extracellular space] -> Tetradecanoate (n-C14:0) [periplasm]
   Genes: F460_RS0126995 [WP_019924879_1]

25. Tetradecenoate transport via facilitated irreversible diffusion (extracellular to periplasm)
   Tetradecenoate (n-C14:1) [extracellular space] -> Tetradecenoate (n-C14:1) [periplasm]
   Genes: F460_RS0126995 [WP_019924879_1]

26. Uridine transport via diffusion (extracellular to periplasm)
   Uridine [extracellular space] <-> Uridine [periplasm]

27. Novobiocin transport via diffusion (extracellular to periplasm)
   Novobiocin [extracellular space] <-> Novobiocin [periplasm]
   Genes: none (spontaneous)

28. Novobiocin transport via TolC system
   H+ [periplasm] + Novobiocin [periplasm] -> H+ [cytosol] + Novobiocin [extracellular space]
   Genes: F460_RS0104685 [WP_019920528_1] and F460_RS0121060 [WP_019923729_1] and F460_RS0104690 [WP_040377322_1]

29. Rifampin transport via diffusion (extracellular to periplasm)
   Rifampin [extracellular space] <-> Rifampin [periplasm]
   Genes: none (spontaneous)

30. Rifampin transport via TolC system
   H+ [periplasm] + Rifampin [periplasm] -> H+ [cytosol] + Rifampin [extracellular space]
   Genes: F460_RS0104685 [WP_019920528_1] and F460_RS0121060 [WP_019923729_1] and F460_RS0104690 [WP_040377322_1]

Genes: F460_RS0104095, pal, cysM, F460_RS0126995, WP_019920056.1, F460_RS0104685, F460_RS0121060, F460_RS0104690